GDP-L-fucose biosynthesis via de novo pathway in Flavobacterium aquaticum

Class: Nucleotide-sugar biosynthesis. Proteins placed by automatic annotation (unreviewed entries).

Sub-pathway: GDP-L-fucose from GDP-alpha-D-mannose
Step 2 of 2: GDP-L-fucose synthase (EC 1.1.1.271). Genes: fcl (B0I03_103113, A0A327YRH5)
  GDP-beta-L-fucose + NADP(+) = GDP-4-dehydro-alpha-D-rhamnose + NADPH + H(+) [RHEA:18885]
